Lysine biosynthesis in Chryseobacterium indologenes AA5

Genome GCF_002025665.1 (Bacteroidota); 12 of 12 orthologous groups present.

- MetL1, Aspartate kinase (COG0527; EC 2.7.2.4): BUE84_RS01995 (WP_079240292.1, 512 aa), BUE84_RS17095 (WP_079242736.1, 412 aa), BUE84_RS19345 (WP_079243108.1, 815 aa)
  L-aspartate + ATP = 4-phospho-L-aspartate + ADP
- Asd, Aspartate-semialdehyde dehydrogenase (COG0136; EC 1.2.1.11): BUE84_RS00795 (WP_079240117.1, 330 aa)
  L-aspartate 4-semialdehyde + phosphate + NADP(+) = 4-phospho-L-aspartate + NADPH + H(+)
- DapA, 4-hydroxy-tetrahydrodipicolinate synthase (COG0329; EC 4.3.3.7): BUE84_RS03690 (WP_079240539.1, 290 aa), BUE84_RS10855 (WP_079241638.1, 294 aa), BUE84_RS11335 (WP_079241725.1, 307 aa)
  L-aspartate 4-semialdehyde + pyruvate = (2S,4S)-4-hydroxy-2,3,4,5-tetrahydrodipicolinate + H2O + H(+)
- DapB, 4-hydroxy-tetrahydrodipicolinate reductase (COG0289; EC 1.17.1.8): BUE84_RS05205 (WP_079240770.1, 233 aa)
  (1) (S)-2,3,4,5-tetrahydrodipicolinate + NAD(+) + H2O = (2S,4S)-4-hydroxy-2,3,4,5-tetrahydrodipicolinate + NADH + H(+). (2) (S)-2,3,4,5-tetrahydrodipicolinate + NADP(+) + H2O = (2S,4S)-4-hydroxy-2,3,4,5-tetrahydrodipicolinate + NADPH + H(+)
- DapD, Tetrahydrodipicolinate N-succinyltransferase (COG2171; EC 2.3.1.117): BUE84_RS10470 (WP_034694413.1, 270 aa)
  (S)-2,3,4,5-tetrahydrodipicolinate + succinyl-CoA + H2O = (S)-2-succinylamino-6-oxoheptanedioate + CoA
- AbgB, N-acetyldiaminopimelate deacetylase (COG1473; EC 3.5.1.47): BUE84_RS13155 (WP_079242007.1, 439 aa)
  N-acetyl-(2S,6S)-2,6-diaminopimelate + H2O = (2S,6S)-2,6-diaminopimelate + acetate
- DapF, Diaminopimelate epimerase (COG0253; EC 5.1.1.7): BUE84_RS08110 (WP_079241193.1, 255 aa)
  (2S,6S)-2,6-diaminopimelate = meso-2,6-diaminopimelate
- LysA, Diaminopimelate decarboxylase (COG0019; EC 4.1.1.20): BUE84_RS22285 (WP_185117002.1, 400 aa)
  meso-2,6-diaminopimelate + H(+) = L-lysine + CO2
- ARO8, 2-aminoadipate aminotransferase (COG1167; EC 2.6.1.39): BUE84_RS10795 (WP_079241628.1, 473 aa), BUE84_RS10845 (WP_079241637.1, 483 aa), BUE84_RS11110 (WP_079241685.1, 496 aa), BUE84_RS11645 (WP_079241780.1, 485 aa), BUE84_RS13100 (WP_079241996.1, 471 aa), BUE84_RS22815 (WP_079243624.1, 471 aa)
  L-2-aminoadipate + 2-oxoglutarate = 2-oxoadipate + L-glutamate
- LysX, LysW-2-aminoadipate ligase (COG0189; EC 6.3.2.43): BUE84_RS03180 (WP_079240461.1, 342 aa), BUE84_RS04065 (WP_079240598.1, 301 aa), BUE84_RS12435 (WP_079241894.1, 317 aa), BUE84_RS16790 (WP_079242684.1, 334 aa), BUE84_RS16795 (WP_079242685.1, 318 aa), BUE84_RS23760 (WP_079243772.1, 289 aa)
  [amino-group carrier protein]-C-terminal-L-glutamate + L-2-aminoadipate + ATP = [amino-group carrier protein]-C-terminal-N-(1,4-dicarboxybutan-1-yl)-L-glutamine + ADP + phosphate + H(+)
- Lys2b, 2-aminoadipate reductase (COG3320; EC 1.2.1.31): BUE84_RS23865 (WP_079243790.1, 1035 aa)
  (1) (S)-2-amino-6-oxohexanoate + NADP(+) + H2O = L-2-aminoadipate + NADPH + 2 H(+). (2) (S)-2-amino-6-oxohexanoate + NAD(+) + H2O = L-2-aminoadipate + NADH + 2 H(+)
- Saccharopine reductase, EC 1.5.1.10 (COG1748): BUE84_RS15880 (WP_079242517.1, 340 aa)
